Citrulline-nitric oxide cycle

Organism: Helianthus annuus
Source: Plant Reactome R-HAN-5633340; GO: nitric oxide biosynthetic process (GO:0006809)

Inferred computationally, by protein orthology, from the curated rice pathway; names of forms and residue numbers follow that pathway's proteins.

Part of: Amino acid metabolism

Steps (the source gives no order; links and order are inferred where one step's product is used by another):

Reaction 1: L-arginine+NADPH+H++oxygen->L-citrulline+nitric oxide+NADP++H2O
Reaction: L-Arg + NADPH + H+ + O2 => L-Cit + NO + NADP+ + H2O
Takes place in: plastid stroma
Catalyst: LOC110915439, nitric-oxide synthase activity (EC 1.14.13.39)
Where:
  L-Arg = L-argininium(1+)
  L-Cit = L-citrulline zwitterion
  NO = nitric oxide
Followed by: step 2

Reaction 2: Conversion of L-citrulline to L-argininosuccinate
Reaction: L-Asp + L-Cit + ATP => N-(L-Arginino)succinate + PPi + adenosine 5'-monophosphate
Takes place in: plastid stroma
Catalyst: Homologues of argininosuccinate synthase, argininosuccinate synthase activity (EC 6.3.4.5)
Where:
  L-Asp = L-aspartate(1-)
  N-(L-Arginino)succinate = (N(omega)-L-arginino)succinate(1-)
  Homologues of argininosuccinate synthase = any of LOC110941716, LOC110873272
Follows, from another pathway: Conversion of L-Ornithine to L-citrulline (in Arginine biosynthesis)

Participating genes (3): LOC110873272, LOC110915439, LOC110941716